A KEGG organism pathway
Organism: Rubrobacter marinus (Prokaryotes > Bacteria > Actinomycetota > Rubrobacter)
Projected from a reference pathway through KEGG orthologs, so not all of it need apply to this organism.

Reactions
* 3-Hydroxy-3-(4-methylpent-3-en-1-yl)glutaryl-CoA => 7-Methyl-3-oxo-6-octenoyl-CoA. 3-Hydroxy-3-(4-methylpent-3-en-1-yl)glutaryl-CoA <=> 7-Methyl-3-oxo-6-octenoyl-CoA + Acetate (R08090, EC 4.1.3.4). Catalysed by hydroxymethylglutaryl-CoA lyase: GBA65_06155.
* 7-Methyl-3-oxo-6-octenoyl-CoA => 5-Methylhex-4-enoyl-CoA. 7-Methyl-3-oxo-6-octenoyl-CoA + CoA <=> 5-Methylhex-4-enoyl-CoA + Acetyl-CoA (R08091, EC 2.3.1.16). Catalysed by acetyl-CoA acyltransferase: GBA65_06275, GBA65_15845.
* 5-Methyl-3-oxo-4-hexenoyl-CoA => 3-Methylcrotonyl-CoA. 5-Methyl-3-oxo-4-hexenoyl-CoA + CoA <=> 3-Methylcrotonyl-CoA + Acetyl-CoA (R08095, EC 2.3.1.16). Catalysed by acetyl-CoA acyltransferase: GBA65_06275, GBA65_15845.

The pathway described above: Pinene, camphor and geraniol degradation - Rubrobacter marinus
KEGG pathway rmar00907
Class: Metabolism > Metabolism of terpenoids and polyketides
